RNA biosynthesis > transcriptional regulation > NF-Y transcription factor complex > component NF-YC
Fragaria vesca, MapMan bin assignment (PLAZA 5.0)

Identifier: 15.5.49.3
Parent bin: RNA biosynthesis > transcriptional regulation > NF-Y transcription factor complex

Genes assigned to this bin (6):
FvH4_6g05540 FvH4_5g08391 FvH4_4g11310 FvH4_3g14690 FvH4_5g01980 FvH4_4g14750
